Organism: Medicago truncatula
Source: MapMan bin assignment (PLAZA 5.0)

Genes assigned to this bin (1):
- Medtr1g077740

MapMan bin: Protein homeostasis > ubiquitin-proteasome system > membrane-associated protein degradation > lipid droplet-associated protein degradation (LDAD) > substrate-to-CDC48 bridging factor (PUX10)
Identifier: 19.2.4.4.1
Parent bin: Protein homeostasis > ubiquitin-proteasome system > membrane-associated protein degradation > lipid droplet-associated protein degradation (LDAD)
